Carnitine metabolism in Rhizobium giardinii

Class: Amine and polyamine metabolism. Proteins placed by automatic annotation (unreviewed entries).

Member: carnitine 3-dehydrogenase (EC 1.1.1.108); betainyl-CoA thioesterase (EC 3.1.2.33). Genes: GGD55_000765 (A0A7W8X6L1)
  carnitine + NAD(+) = 3-dehydrocarnitine + NADH + H(+) [RHEA:19265]
  N,N,N-trimethylglycyl-CoA + H2O = glycine betaine + CoA + H(+) [RHEA:45716]
